Organism: Paenibacillus glucanolyticus. Proteins placed by automatic annotation (unreviewed entries).

Sub-pathway: sn-glycerol 3-phosphate from glycerol
Step 1 of 1: glycerol kinase (EC 2.7.1.30). Genes: glpK (AWU65_27535, A0A163EJ64)
  glycerol + ATP = sn-glycerol 3-phosphate + ADP + H(+) [RHEA:21644]

Sub-pathway: glycerone phosphate from sn-glycerol 3-phosphate (anaerobic route)
Step 1 of 1: glycerol-3-phosphate dehydrogenase (EC 1.1.5.3). Genes: AWU65_27530 (A0A163EJ54), AWU65_29120 (A0A163F3K4)
  a quinone + sn-glycerol 3-phosphate = dihydroxyacetone phosphate + a quinol [RHEA:18977]

Pathway: glycerol degradation via glycerol kinase pathway (polyol metabolism) in Paenibacillus glucanolyticus.
